eriodictyol C-glucosylation

Organism: Fragaria vesca subsp. Vesca
Source: Fvesca_vescaCyc enzyme list, placed on PMN pathways by enzyme name (computationally predicted pathway/genome database)

Reaction steps:
1. (2S)-eriodictyol + a reduced [NADPH-hemoprotein reductase] + dioxygen + H+ => 2-hydroxyeriodictyol + an oxidized [NADPH-hemoprotein reductase] + H2O (EC 1.14.14.162; RXN-14077)
   no enzyme is linked to this step in the database
2. 2-hydroxyeriodictyol <=> 1-(3,4-dihydroxyphenyl)-3-(2,4,6-trihydroxyphenyl)propane-1,3-dione + H+ (RXN-14078; spontaneous)
3. UDP-α-D-glucose + 1-(3,4-dihydroxyphenyl)-3-(2,4,6-trihydroxyphenyl)propane-1,3-dione => 1-(3,4-dihydroxyphenyl)-3-(3-C-glucosyl-2,4,6-trihydroxyphenyl)propane-1,3-dione + UDP + H+ (EC 2.4.1.360; RXN-14079)
   enzyme: 1-(3,4-dihydroxyphenyl)-3-(2,4,6-trihydroxyphenyl)propane-1,3-dione 3-C-glucosyltransferase, encoded by FvH4_6g47570, FvH4_6g47580, FvH4_6g47620
4. 1-(3,4-dihydroxyphenyl)-3-(3-C-glucosyl-2,4,6-trihydroxyphenyl)propane-1,3-dione => isoorientin + H2O (EC 4.2.1.M14; RXN-14081)
   no enzyme is linked to this step in the database
5. 1-(3,4-dihydroxyphenyl)-3-(3-C-glucosyl-2,4,6-trihydroxyphenyl)propane-1,3-dione => orientin + H2O (EC 4.2.1.M14; RXN-14082)
   no enzyme is linked to this step in the database
   follows step 3

Genes (3): FvH4_6g47570, FvH4_6g47580, FvH4_6g47620

Identifier: PWY-7188
Synonyms: eriodictyol C-glucosylation
Pathway class: Flavone Biosynthesis
Linked pathways: (2S)-eriodictyol -> luteolin biosynthesis
Expected taxonomic range: Viridiplantae
Expected taxonomic range: Viridiplantae
References: PMID 17404902, 1824129, 16651765, 12026171, 11172671, 20647377, 19411659, 16494903

Summary (from the reference record of this pathway):
C-glycosides are widespread in the plant kingdom and have been shown to occur in at least 20 families of angiosperms. Moreover, they have also been found in insects and microbes [PMID 17404902] and are attributed to a broad range of biological activities. They act as antioxidants [PMID 1824129], show antimicrobial activity [PMID 16651765], facilitate mycorrhizal symbioses [PMID 12026171], screen and protect from UV and are valuable agents in preventing lipoprotein oxidation and cancer development [PMID 11172671] in humans. C-glycosideflavonoids represent the largest group of C-glycosides and are especially dominant in cereals such as maize, wheat and rice [PMID 17404902]. The special attachment of the aglycone directly to the C1 of the pyranose ring of a sugar confers high structural stability to the C-glycosides which even withstand acidic treatment. The pathway has been shown to proceed via 2-hydroxyflavanone precursors. This first committed reaction of the pathway is catalyzed by a flavanone 2-hydroxylase which hydoxylates the corresponding flavanones [PMID 20647377]. The C-glycosyltransferase only acts on the open form of the 2-hydroxyflavanones, i.e. dibenzoylmethane tautomers which are subsequently glycosylated in either the 6C or 8C position of the A ring [PMID 19411659]. In vitro experiments showed that upon acidic treatment the 2-hydroxyflavanone glucosides were dehydrated to the corresponding flavones forming a mixture of 6C and 8C-glycosylflavones. However, in planta experiments demonstrated the existence of a C-glycosylflavanone dehydratase which preferentially catalyzed the formation of 6C-glycosylflavones [PMID 19411659]. C-glycosylflavones extracted from rice revealed a pattern of β-D-glucose attached to 6C and β-D-arabinopyranose attached to 8C of the A-ring whereas in wheat the pattern was β-D-glucose in 6C and β-D-xylopyranose in the 8C position [PMID 16494903]. To date the characterized C-glycosyltransferases only act on UDP-α-D-glucose in vitro [PMID 19411659] and the question whether or not one or more C-glycosyltransferases are involved in the pathway remains to be shown. Besides orientin and isoorientin various other C-glycosylflavones in cereals are produced from either (2S)-naringenin (see C-glycosylflavone biosynthesis I) or (2S)-pinocembrin (see C-glycosylflavone biosynthesis III).
